RNA degradation - Clostridium gelidum
KEGG pathway cgel03018
Organism: Clostridium gelidum (Prokaryotes > Bacteria > Clostridia > Clostridium)
The steps and any description are KEGG's general ones. This genome's genes are matched to them by orthology.
Class: Genetic Information Processing > Folding, sorting and degradation

## Genes
  eno (psyc5s11_09130): enolase [K01689; EC 4.2.1.11]
  pnp (psyc5s11_40900): polyribonucleotide nucleotidyltransferase [K00962; EC 2.7.7.8]
  rhlE_2 (psyc5s11_37220): ATP-dependent RNA helicase RhlE [K11927; EC 5.6.2.7]
  vacB (psyc5s11_09150): ribonuclease R [K12573; EC 3.1.13.1]
  dbpA_1 (psyc5s11_19620): ATP-dependent RNA helicase DbpA [K05592; EC 5.6.2.7]
  dbpA_2 (psyc5s11_21660): ATP-dependent RNA helicase DbpA [K05592; EC 5.6.2.7]
  psyc5s11_25920: RNA helicase [K05592; EC 5.6.2.7]
  deaD (psyc5s11_53950): DEAD-box ATP-dependent RNA helicase CshA [K05592; EC 5.6.2.7]
  recQ_1 (psyc5s11_10100): ATP-dependent DNA helicase RecQ [K03654; EC 5.6.2.4]
  recQ_2 (psyc5s11_21700): ATP-dependent DNA helicase RecQ [K03654; EC 5.6.2.4]
  rho (psyc5s11_05580): transcription termination factor Rho [K03628]
  rny (psyc5s11_40810): ribonuclease Y [K18682; EC 3.1.-.-]
  rnj_3 (psyc5s11_42920): ribonuclease J [K12574; EC 3.1.-.-]
  rnj_1 (psyc5s11_14170): ribonuclease J [K12574; EC 3.1.-.-]
  pfkA_2 (psyc5s11_51850): ATP-dependent 6-phosphofructokinase [K00850; EC 2.7.1.11]
  dnaK (psyc5s11_46140): chaperone protein DnaK [K04043]
  groL (psyc5s11_03910): 60 kDa chaperonin [K04077; EC 5.6.1.7]
  hfq (psyc5s11_26870): RNA-binding protein Hfq [K03666]
  psyc5s11_39440: RNA degradosome polyphosphate kinase [K00937; EC 2.7.4.1]
